Pathway: Cysteine and methionine metabolism - Lactiplantibacillus argentoratensis
KEGG pathway larg00270
Organism: Lactiplantibacillus argentoratensis (Prokaryotes > Bacteria > Bacilli > Lactiplantibacillus)
Derived from the reference map by orthology, which does not show that the pathway is active here.
Class: Metabolism > Amino acid metabolism

Cysteine and methionine are sulfur-containing amino acids. Cysteine is synthesized from serine through different pathways in different organism groups. In bacteria and plants, cysteine is converted from serine (via acetylserine) by transfer of hydrogen sulfide. In animals, methionine-derived homocysteine is used as sulfur source and its condensation product with serine (cystathionine) is converted to cysteine. Cysteine is metabolized to pyruvate in multiple routes. Methionine is an essential amino acid, which animals cannot synthesize. In bacteria and plants, methionine is synthesized from aspartate. S-Adenosylmethionine (SAM), synthesized from methionine and ATP, is a methyl group donor in many important transfer reactions including DNA methylation for regulation of gene expression. SAM may also be used to regenerate methionine in the methionine salvage pathway.

## Methionine biosynthesis, aspartate => homoserine => methionine (module M00017, complete in this genome)
1. L-Aspartate => 4-Phospho-L-aspartate. ATP + L-Aspartate <=> ADP + 4-Phospho-L-aspartate (R00480, EC 2.7.2.4). Catalysed by aspartate kinase: dapG (LPA65_03935), LPA65_09370.
2. 4-Phospho-L-aspartate => L-Aspartate 4-semialdehyde. L-Aspartate 4-semialdehyde + Orthophosphate + NADP+ <=> 4-Phospho-L-aspartate + NADPH + H+ (R02291, EC 1.2.1.11). Catalysed by aspartate-semialdehyde dehydrogenase: LPA65_11215.
3. L-Aspartate 4-semialdehyde <=> L-Homoserine. L-Homoserine + NAD+ <=> L-Aspartate 4-semialdehyde + NADH + H+ (R01773, EC 1.1.1.3). Catalysed by homoserine dehydrogenase: LPA65_02485, LPA65_11065. Alternatively: L-Homoserine + NADP+ <=> L-Aspartate 4-semialdehyde + NADPH + H+ (R01775, EC 1.1.1.3). Catalysed by homoserine dehydrogenase: LPA65_02485, LPA65_11065.
4. L-Homoserine <=> O-Succinyl-L-homoserine. Succinyl-CoA + L-Homoserine <=> CoA + O-Succinyl-L-homoserine (R01777, EC 2.3.1.46). Catalysed by homoserine O-succinyltransferase/O-acetyltransferase: LPA65_11075.
5. O-Succinyl-L-homoserine => L-Cystathionine. O-Succinyl-L-homoserine + L-Cysteine <=> L-Cystathionine + Succinate (R03260, EC 2.5.1.48). Catalysed by cystathionine gamma-synthase: LPA65_11440.
6. From the product of step 3: L-Homoserine => O-Phospho-L-homoserine. ATP + L-Homoserine <=> ADP + O-Phospho-L-homoserine (R01771, EC 2.7.1.39). Catalysed by homoserine kinase: LPA65_02490.
7. O-Phospho-L-homoserine => L-Cystathionine. Reaction R13363. No gene is listed for this step.
8. L-Cystathionine => L-Homocysteine. L-Cystathionine + H2O <=> L-Homocysteine + Ammonia + Pyruvate (R01286, EC 4.4.1.13). Catalysed by cysteine-S-conjugate beta-lyase: LPA65_01090; cysteine-S-conjugate beta-lyase: LPA65_11895, LPA65_12475.
9. L-Homocysteine => L-Methionine. 5-Methyltetrahydrofolate + L-Homocysteine <=> Tetrahydrofolate + L-Methionine (R00946, EC 2.1.1.13). Catalysed by methionine synthase / methylenetetrahydrofolate reductase (NADH): LPA65_05470. Alternatively: 5-Methyltetrahydropteroyltri-L-glutamate + L-Homocysteine <=> Tetrahydropteroyltri-L-glutamate + L-Methionine (R04405, EC 2.1.1.14). Catalysed by 5-methyltetrahydropteroyltriglutamate--homocysteine methyltransferase: LPA65_05475.

## Cysteine biosynthesis, serine => cysteine (module M00021, complete in this genome)
1. L-Serine <=> O-Acetyl-L-serine. L-Serine + Acetyl-CoA <=> O-Acetyl-L-serine + CoA (R00586, EC 2.3.1.30). Catalysed by serine O-acetyltransferase: LPA65_01085.
2. O-Acetyl-L-serine + Hydrogen sulfide => L-Cysteine. O-Acetyl-L-serine + Hydrogen sulfide <=> L-Cysteine + Acetate (R00897, EC 2.5.1.47). Catalysed by cysteine synthase: LPA65_01095.

## Cysteine biosynthesis, methionine => cysteine (module M00609, partly present)
1. L-Methionine => S-Adenosyl-L-methionine. Orthophosphate + Diphosphate + S-Adenosyl-L-methionine <=> ATP + L-Methionine + H2O (R00177, EC 2.5.1.6). Catalysed by S-adenosylmethionine synthetase: LPA65_05225.
2. S-Adenosyl-L-methionine => S-Adenosyl-L-homocysteine. Reaction R10404. No gene is listed for this step.
3. S-Adenosyl-L-homocysteine => S-Ribosyl-L-homocysteine. S-Adenosyl-L-homocysteine + H2O <=> S-Ribosyl-L-homocysteine + Adenine (R00194, EC 3.2.2.9). Catalysed by adenosylhomocysteine nucleosidase: LPA65_08705.
4. S-Ribosyl-L-homocysteine => L-Homocysteine. S-Ribosyl-L-homocysteine <=> (S)-4,5-Dihydroxypentane-2,3-dione + L-Homocysteine (R01291, EC 4.4.1.21). Catalysed by S-ribosylhomocysteine lyase: LPA65_03075.
5. L-Homocysteine => L-Cystathionine. Reaction R10305. No gene is listed for this step.
6. L-Cystathionine <=> L-Cysteine. Reaction R01001. No gene is listed for this step.

## Further reactions
* 5'-Methylthioadenosine => 5-Methylthio-D-ribose. 5'-Methylthioadenosine + H2O <=> Adenine + 5-Methylthio-D-ribose (R01401, EC 3.2.2.9). Catalysed by adenosylhomocysteine nucleosidase: LPA65_08705.
* 4-Methylthio-2-oxobutanoic acid <=> L-Methionine. L-Glutamine + 4-Methylthio-2-oxobutanoic acid <=> 2-Oxoglutaramate + L-Methionine (R12507, EC 2.6.1.117). Catalysed by L-glutamine---4-(methylsulfanyl)-2-oxobutanoate aminotransferase: LPA65_01525.
* S-Adenosyl-L-methionine => S-Adenosyl-L-homocysteine. S-Adenosyl-L-methionine + DNA cytosine <=> S-Adenosyl-L-homocysteine + 5-Methylcytosine in DNA (R04858, EC 2.1.1.37). Catalysed by DNA (cytosine-5)-methyltransferase 1: dcm (LPA65_15535).
* Methanethiol => L-Methionine. O-Acetyl-L-homoserine + Methanethiol <=> L-Methionine + Acetate (R00651, EC 2.5.1.49). Catalysed by O-acetylhomoserine (thiol)-lyase: LPA65_11070.
* L-Homocysteine => L-Methionine. S-Methyl-L-methionine + L-Homocysteine <=> 2 L-Methionine (R11063, EC 2.1.1.10). Catalysed by homocysteine S-methyltransferase: LPA65_05210.
* L-Homoserine => O-Acetyl-L-homoserine. Acetyl-CoA + L-Homoserine <=> CoA + O-Acetyl-L-homoserine (R01776, EC 2.3.1.31). Catalysed by homoserine O-succinyltransferase/O-acetyltransferase: LPA65_11075.
* O-Acetyl-L-homoserine => L-Homocysteine. O-Acetyl-L-homoserine + Hydrogen sulfide <=> L-Homocysteine + Acetate (R01287, EC 2.5.1.49). Catalysed by O-acetylhomoserine (thiol)-lyase: LPA65_11070.
* O-Acetyl-L-homoserine => L-Homocysteine. O-Acetyl-L-homoserine + Thiosulfate + Thioredoxin + H+ <=> L-Homocysteine + Sulfite + Thioredoxin disulfide + Acetate (R02026). Catalysed by cystathionine gamma-synthase: LPA65_11440; O-acetylhomoserine (thiol)-lyase: LPA65_11070.
* O-Acetyl-L-homoserine => L-Cystathionine. O-Acetyl-L-homoserine + L-Cysteine <=> L-Cystathionine + Acetate (R03217, EC 2.5.1.48). Catalysed by cystathionine gamma-synthase: LPA65_11440.
* O-Succinyl-L-homoserine => 2-Oxobutanoate. O-Succinyl-L-homoserine + H2O <=> 2-Oxobutanoate + Succinate + Ammonia (R00999, EC 2.5.1.48). Catalysed by cystathionine gamma-synthase: LPA65_11440.
* 2-Oxobutanoate <=> (S)-2-Aminobutanoate. (S)-2-Aminobutanoate + 2-Oxoglutarate <=> 2-Oxobutanoate + L-Glutamate (R10991, EC 2.6.1.42). Catalysed by branched-chain amino acid aminotransferase: LPA65_09725, LPA65_15890.
* (S)-2-Aminobutanoate => gamma-L-Glutamyl-L-2-aminobutyrate. ATP + L-Glutamate + (S)-2-Aminobutanoate <=> ADP + Orthophosphate + gamma-L-Glutamyl-L-2-aminobutyrate (R10993, EC 6.3.2.2). Catalysed by glutamate---cysteine ligase: LPA65_09440.
* O-Succinyl-L-homoserine => L-Homocysteine. O-Succinyl-L-homoserine + Hydrogen sulfide <=> L-Homocysteine + Succinate (R01288, EC 2.5.1.48). Catalysed by cystathionine gamma-synthase: LPA65_11440.
* L-Cysteine <=> Pyruvate. L-Cysteine + H2O <=> Hydrogen sulfide + Pyruvate + Ammonia (R00782, EC 4.4.1.13). Catalysed by cysteine-S-conjugate beta-lyase: LPA65_01090; cysteine-S-conjugate beta-lyase: LPA65_11895, LPA65_12475.
* Mercaptopyruvate => 3-Mercaptolactate. 3-Mercaptolactate + NAD+ <=> Mercaptopyruvate + NADH + H+ (R03104, EC 1.1.1.27). Catalysed by L-lactate dehydrogenase: LPA65_01570, LPA65_02285, LPA65_04450, LPA65_04925, LPA65_09555, LPA65_16545.
* L-Cystine => Thiocysteine. L-Cystine + H2O <=> Pyruvate + Ammonia + Thiocysteine (R02408, EC 4.4.1.13). Catalysed by cysteine-S-conjugate beta-lyase: LPA65_01090; cysteine-S-conjugate beta-lyase: LPA65_11895, LPA65_12475.
* L-Serine => Dehydroalanine. L-Serine <=> Dehydroalanine + H2O (R00590, EC 4.3.1.17). Catalysed by L-serine dehydratase: sdaAB (LPA65_02110), sdaAA (LPA65_02115).
* O-Phospho-L-serine <=> 3-Phosphonooxypyruvate. O-Phospho-L-serine + 2-Oxoglutarate <=> 3-Phosphonooxypyruvate + L-Glutamate (R04173, EC 2.6.1.52). Catalysed by phosphoserine aminotransferase: serC (LPA65_00920).
* 3-Phosphonooxypyruvate <=> 3-Phospho-D-glycerate. 3-Phospho-D-glycerate + NAD+ <=> 3-Phosphonooxypyruvate + NADH + H+ (R01513, EC 1.1.1.95). Catalysed by D-3-phosphoglycerate dehydrogenase / 2-oxoglutarate reductase: LPA65_00915.
* O-Phospho-L-serine => L-Cysteine. O-Phospho-L-serine + Hydrogen sulfide <=> L-Cysteine + Orthophosphate (R07274, EC 2.5.1.47). Catalysed by cysteine synthase: LPA65_01095.
* L-Methionine S-oxide => L-Methionine. L-Methionine + Thioredoxin disulfide + H2O <=> L-Methionine S-oxide + Thioredoxin (R02025, EC 1.8.4.14). Catalysed by L-methionine (R)-S-oxide reductase: LPA65_09465.

## Modules complete in this genome
* Cysteine biosynthesis, serine => cysteine (M00021)
* Methionine biosynthesis, aspartate => homoserine => methionine (M00017)
